glucosinolate biosynthesis from phenylalanine

Organism: Zea mays NC350
Source: MaizeGDB_E2P2_NC350 E2P2 pathway table (computationally predicted pathway/genome database)

Steps:
1. L-phenylalanine + dioxygen + a reduced [NADPH-hemoprotein reductase] => N-hydroxy-L-phenylalanine + an oxidized [NADPH-hemoprotein reductase] + H2O + H+ (RXN-12066)
   no enzyme is linked to this step in the database
2. N-hydroxy-L-phenylalanine + dioxygen + a reduced [NADPH-hemoprotein reductase] => N,N-dihydroxy-L-phenylalanine + an oxidized [NADPH-hemoprotein reductase] + H2O (RXN-12067)
   no enzyme is linked to this step in the database
3. H+ + N,N-dihydroxy-L-phenylalanine => (E)-phenylacetaldoxime + CO2 + H2O (RXN-12068)
   no enzyme is linked to this step in the database
4. (E)-phenylacetaldoxime + dioxygen + a reduced [NADPH-hemoprotein reductase] => 1-aci-nitro-2-ethylbenzene + an oxidized [NADPH-hemoprotein reductase] + H2O (EC 1.-.-.-; RXN-11412)
   no enzyme is linked to this step in the database
5. 1-aci-nitro-2-ethylbenzene + glutathione => (Z)-1-(glutathione-S-yl)-2-phenyl-acetohydroximate + H2O (RXN-11420; spontaneous)
6. (Z)-1-(glutathione-S-yl)-2-phenyl-acetohydroximate + H2O => (Z)-1-(glycylcystein-S-yl)-2-phenyl-acetohydroximate + L-glutamate (EC 3.4.19; RXN-11428)
   enzyme: enzyme, encoded by Zm00036ab030320, Zm00036ab055140, Zm00036ab102760, Zm00036ab192890, Zm00036ab212230, Zm00036ab222660
7. (Z)-1-(glycylcystein-S-yl)-2-phenyl-acetohydroximate + H2O => H+ + (Z)-2-phenyl-1-thioacetohydroximate + L-seryl-glycine (EC 4.4.1; RXN-11436)
   no enzyme is linked to this step in the database
8. UDP-α-D-glucose + (Z)-2-phenyl-1-thioacetohydroximate => desulfoglucotropeolin + UDP (EC 2.4.1.195; 2.4.1.195-RXN)
   no enzyme is linked to this step in the database
9. desulfoglucotropeolin + 3'-phosphoadenylyl-sulfate => adenosine 3',5'-bisphosphate + H+ + glucotropeolin (EC 2.8.2.24; RXN-4606)
   enzyme: aromatic desulfoglucosinolate sulfotransferase, encoded by Zm00036ab054910

Genes (7): Zm00036ab030320, Zm00036ab055140, Zm00036ab102760, Zm00036ab192890, Zm00036ab212230, Zm00036ab222660, Zm00036ab054910

Identifier: PWY-2821
Pathway class: Glucosinolate Biosynthesis
Evidence in the reference record: experimental
References: PMID 12049923, 15358770, 14871316, 19483696, 10799553, 11553739, 12060294

Summary (from the reference record of this pathway):
Glucosinolates are nitrogen and sulfur containing secondary metabolites found mainly in the order Capparales, which includes crop plants such as oilseed rape, and the model plant Arabidopsis of the Brassicaceae family. Glucosinolates play an important role in plant defense. They also give the typical sharp taste and odor to many members of the Brassicaceae family such as mustard. Glucosinolates are derived from amino acids including methionine, phenylalanine and tyrosine, and tryptophan, and are grouped into aliphatic, aromatic, and indolic glucosinolates, respectively. Most of our knowledge on glucosinolate metabolism came from studies in Arabidopsis. Arabidopsis accumulates over 30 different glucosinolates, of which the majority are aliphatic glucosinolates derived from chain elongated methionine (range from homomethionine to hexahomomethionine). The profile of these glucosinolates varies a lot among Arabidopsis ecotypes, a result of allelic variation of the genes involved in glucosinolate biosynthesis. The conversion of aldoxime to thiohydroximate in glucosinolate biosynthesis involves the incorporation of reduced sulfur. Cysteine was previously suggested to be the sulfur-donor. Recent evidence indicates, however, glutathione is more likely to be the sulfur-donating molecule [PMID 19483696].
